MapMan bin: Carbohydrate metabolism > nucleotide sugar biosynthesis > GDP-L-fucose biosynthesis > salvage biosynthesis
Species: Phyllostachys edulis
Database: MapMan bin assignment (PLAZA 5.0)
Identifier: 3.13.2.2
Parent bin: Carbohydrate metabolism > nucleotide sugar biosynthesis > GDP-L-fucose biosynthesis
Child terms with annotated genes: Carbohydrate metabolism > nucleotide sugar biosynthesis > GDP-L-fucose biosynthesis > salvage biosynthesis > bifunctional L-fucokinase and GDP-L-fucose pyrophosphorylase (1)

Carbohydrate metabolism > nucleotide sugar biosynthesis > GDP-L-fucose biosynthesis > salvage biosynthesis > bifunctional L-fucokinase and GDP-L-fucose pyrophosphorylase (1):
PH02Gene13382
